Clusters of the STRING functional association network
Organism: Pseudomonas fragi

Mixed, incl. Cellulose biosynthetic process, and Sel1-like repeats.: ARQ73276.1, ARQ73415.1, ARQ73416.1, ARQ73417.1, ARQ73819.1, ARQ73820.1, B6D87_08430, ARQ74241.1, ARQ74242.1, ARQ74285.1, yhjQ, ARQ74287.1, ARQ74288.1, ARQ74289.1, ARQ74290.1, ARQ74291.1, ARQ74292.1, ARQ74293.1
Mixed, incl. Cellulose biosynthetic process, and Sel1-like repeats.: ARQ73276.1, ARQ73415.1, ARQ73416.1, ARQ73417.1, ARQ74285.1, yhjQ, ARQ74287.1, ARQ74288.1, ARQ74289.1, ARQ74290.1, ARQ74291.1, ARQ74292.1, ARQ74293.1
Cellulose biosynthetic process, and AAA domain: yhjQ, ARQ74287.1, ARQ74288.1, ARQ74289.1, ARQ74290.1, ARQ74291.1, ARQ74292.1, ARQ74293.1
Mixed, incl. Symport, and BCCT, betaine/carnitine/choline family transporter: ARQ72713.1, gltP, ARQ72956.1, ARQ73388.1, glsA, ARQ73822.1, brnQ, ARQ74265.1, ARQ74266.1, sstT, ARQ74338.1, ARQ74339.1, ARQ74340.1, ARQ74344.1, B6D87_11675, ARQ74837.1, hdeA, ARQ74839.1, ARQ75178.1, ARQ75278.1, ARQ75335.1, ARQ75336.1, ARQ75414.1, ARQ77002.1, ARQ75934.1, ARQ76455.1, ARQ76456.1, putP, gltS, hutG-2, ARQ76829.1
Mixed, incl. Symport, and BCCT, betaine/carnitine/choline family transporter: ARQ72713.1, gltP, ARQ72956.1, ARQ73822.1, brnQ, ARQ74265.1, ARQ74266.1, sstT, ARQ75278.1, ARQ75335.1, ARQ75336.1, ARQ75414.1, ARQ77002.1, ARQ75934.1, ARQ76455.1, ARQ76456.1, putP, gltS, hutG-2, ARQ76829.1
Mixed, incl. Amino-acid transport, and AzlC protein: ARQ73822.1, brnQ, ARQ74265.1, ARQ74266.1, sstT, ARQ75278.1, ARQ75414.1, ARQ77002.1, ARQ75934.1, gltS, hutG-2
Mixed, incl. Valine transport, and Threonine transport: brnQ, ARQ74265.1, ARQ74266.1, sstT, ARQ77002.1, ARQ75934.1
BCCT, betaine/carnitine/choline family transporter, and Amino acid:sodium symporter activity: ARQ72713.1, ARQ72956.1, ARQ75335.1, ARQ75336.1, putP, ARQ76829.1
Mixed, incl. Acetylation, and Amino acid permease: ARQ73388.1, glsA, ARQ74338.1, ARQ74339.1, ARQ74340.1, ARQ74344.1, ARQ75178.1
Mixed, incl. FecR protein, and TonB-dependent Receptor Plug Domain: ARQ73047.1, ARQ73048.1, ARQ73049.1, ARQ76900.1, ARQ73330.1, ARQ73331.1, ARQ73332.1, ARQ73413.1, ARQ73414.1, ARQ73527.1, ARQ73528.1, ARQ73529.1, ARQ73600.1, ARQ73827.1, ARQ73828.1, ARQ73829.1, ARQ73856.1, ARQ74235.1, ARQ74341.1, ARQ74342.1, ARQ74343.1, ARQ74382.1, ARQ74383.1, ARQ74384.1, ARQ74390.1, ARQ74511.1, ARQ74512.1, ARQ74513.1, ARQ74514.1, ARQ74915.1, ARQ75014.1, ARQ75015.1, ARQ76980.1, ARQ75514.1, ARQ75521.1, ARQ75725.1, ARQ75726.1, ARQ75727.1, ARQ75838.1, ARQ75839.1, ARQ76045.1, ARQ76046.1, ARQ76047.1, ARQ76048.1, ARQ76049.1, ARQ76050.1, ARQ76476.1, ARQ76477.1, ARQ76478.1, ARQ76479.1, ARQ76707.1, ARQ76708.1, ARQ76709.1, ARQ76717.1, ARQ76788.1, ARQ76789.1
FecR protein, and Sigma factor: ARQ73047.1, ARQ73048.1, ARQ73049.1, ARQ76900.1, ARQ73330.1, ARQ73331.1, ARQ73332.1, ARQ73527.1, ARQ73528.1, ARQ73529.1, ARQ73827.1, ARQ73828.1, ARQ73829.1, ARQ73856.1, ARQ74235.1, ARQ74341.1, ARQ74342.1, ARQ74343.1, ARQ74382.1, ARQ74383.1, ARQ74384.1, ARQ74390.1, ARQ75014.1, ARQ75015.1, ARQ76980.1, ARQ75514.1, ARQ75521.1, ARQ75725.1, ARQ75726.1, ARQ75727.1, ARQ75838.1, ARQ75839.1, ARQ76045.1, ARQ76046.1, ARQ76047.1, ARQ76048.1, ARQ76049.1, ARQ76050.1, ARQ76707.1, ARQ76708.1, ARQ76709.1, ARQ76788.1, ARQ76789.1
FecR protein, and Sigma factor: ARQ73330.1, ARQ73331.1, ARQ73332.1, ARQ73527.1, ARQ73528.1, ARQ73529.1, ARQ73827.1, ARQ73828.1, ARQ73829.1, ARQ73856.1, ARQ74235.1, ARQ74341.1, ARQ74342.1, ARQ74343.1, ARQ74382.1, ARQ74383.1, ARQ74384.1, ARQ74390.1, ARQ75514.1, ARQ75521.1, ARQ75725.1, ARQ75726.1, ARQ75727.1, ARQ75838.1, ARQ75839.1, ARQ76045.1, ARQ76046.1, ARQ76047.1, ARQ76048.1, ARQ76049.1, ARQ76050.1, ARQ76707.1, ARQ76708.1, ARQ76709.1, ARQ76788.1, ARQ76789.1
FecR protein, and Sigma factor: ARQ73330.1, ARQ73331.1, ARQ73332.1, ARQ73527.1, ARQ73528.1, ARQ73529.1, ARQ73827.1, ARQ73828.1, ARQ73829.1, ARQ73856.1, ARQ74235.1, ARQ74341.1, ARQ74342.1, ARQ74343.1, ARQ75514.1, ARQ75521.1, ARQ75725.1, ARQ75726.1, ARQ75727.1, ARQ75838.1, ARQ75839.1, ARQ76707.1, ARQ76708.1, ARQ76709.1, ARQ76788.1, ARQ76789.1
FecR protein, and Sigma factor: ARQ73330.1, ARQ73331.1, ARQ73332.1, ARQ73527.1, ARQ73528.1, ARQ73529.1, ARQ73856.1, ARQ74235.1, ARQ74341.1, ARQ74342.1, ARQ74343.1, ARQ75514.1, ARQ75521.1, ARQ75838.1, ARQ75839.1, ARQ76707.1, ARQ76708.1, ARQ76709.1, ARQ76788.1, ARQ76789.1
FecR protein, and Sigma-70 region 2: ARQ73527.1, ARQ73528.1, ARQ73529.1, ARQ74235.1, ARQ75514.1, ARQ75521.1, ARQ75838.1, ARQ75839.1, ARQ76707.1, ARQ76708.1, ARQ76709.1, ARQ76788.1, ARQ76789.1
Domain of unknown function (DUF4974), and Sigma-70, region 4: ARQ76707.1, ARQ76708.1, ARQ76709.1, ARQ76788.1, ARQ76789.1
FecR protein, and Sigma-70 region 2: ARQ73527.1, ARQ73528.1, ARQ73529.1, ARQ74235.1, ARQ75838.1, ARQ75839.1
Sigma-70, region 4, and Domain of unknown function (DUF4974): ARQ76045.1, ARQ76046.1, ARQ76047.1, ARQ76048.1, ARQ76049.1
Base-excision repair, and 6-O-methylguanine DNA methyltransferase, DNA binding domain: ARQ72699.1, ARQ72841.1, ARQ73400.1, ARQ73401.1, nth, ARQ74788.1, ung
Vitamin C, and TonB dependent receptor: ARQ73413.1, ARQ73414.1, ARQ73600.1, ARQ74915.1, ARQ76717.1
Mixed, incl. Sigma factor activity, and Regulation of polysaccharide metabolic process: ARQ72983.1, ARQ72984.1, ARQ76933.1, ARQ74469.1, ARQ74470.1, ARQ74471.1, ARQ74472.1, ARQ75460.1, ARQ75461.1, ARQ75462.1, hrpA, ARQ75463.1, ARQ75856.1, ARQ75857.1, rpoE, ARQ76166.1
Regulation of polysaccharide metabolic process, and Sigma factor activity: ARQ72983.1, ARQ72984.1, ARQ76933.1, ARQ74469.1, ARQ74470.1, ARQ74471.1, ARQ74472.1, ARQ75856.1, ARQ75857.1, rpoE, ARQ76166.1
Regulation of polysaccharide metabolic process, and Regulation of growth: ARQ76933.1, ARQ75856.1, ARQ75857.1, rpoE, ARQ76166.1
Mixed, incl. Octanoyltransferase activity, and Helicase associated domain (HA2)  Add an annotation: ARQ75460.1, ARQ75461.1, ARQ75462.1, hrpA, ARQ75463.1
Mixed, incl. Periplasmic binding protein, and FecCD transport family: ARQ73228.1, ARQ74700.1, ARQ74701.1, ARQ74702.1, ARQ74703.1, ARQ74704.1, ARQ74705.1, ARQ74706.1, ARQ74707.1, ARQ74708.1, ARQ74709.1, ARQ74710.1, ARQ74774.1, ARQ74775.1, ARQ74776.1, ARQ74777.1, ARQ74778.1, ARQ74779.1, ARQ74895.1, ARQ74896.1, ARQ74897.1, ARQ74898.1, ARQ74899.1, ARQ74900.1, ARQ74901.1, ARQ74902.1, fecE, ARQ74971.1, ARQ74972.1, ARQ74973.1, ARQ74974.1, ARQ74975.1, ARQ74976.1, hmuV, ARQ76203.1, ARQ76204.1, ARQ76427.1, ARQ76428.1, ARQ76429.1
Mixed, incl. Siderophore-dependent iron import into cell, and Periplasmic binding protein: ARQ73228.1, ARQ74774.1, ARQ74775.1, ARQ74776.1, ARQ74777.1, ARQ74778.1, ARQ74779.1, ARQ74895.1, ARQ74896.1, ARQ74897.1, ARQ74898.1, ARQ74899.1, ARQ74900.1, ARQ74901.1, ARQ74902.1, fecE, ARQ74975.1, ARQ74976.1, hmuV, ARQ76203.1, ARQ76204.1, ARQ76427.1, ARQ76428.1, ARQ76429.1
Mixed, incl. Siderophore-dependent iron import into cell, and Periplasmic binding protein: ARQ73228.1, ARQ74774.1, ARQ74775.1, ARQ74776.1, ARQ74777.1, ARQ74778.1, ARQ74779.1, fecE, ARQ74975.1, ARQ74976.1, hmuV, ARQ76203.1, ARQ76204.1, ARQ76427.1, ARQ76428.1, ARQ76429.1
Siderophore-dependent iron import into cell, and Periplasmic binding protein: ARQ73228.1, fecE, ARQ74975.1, ARQ74976.1, hmuV, ARQ76203.1, ARQ76204.1
Mixed, incl. Copper binding proteins, plastocyanin/azurin family, and ABC 3 transport family: ARQ74774.1, ARQ74775.1, ARQ74776.1, ARQ74777.1, ARQ74778.1
Mixed, incl. Vitamin C, and Periplasmic binding protein: ARQ74898.1, ARQ74899.1, ARQ74900.1, ARQ74901.1, ARQ74902.1
Mixed, incl. FecCD transport family, and ABC transporter transmembrane region: ARQ74700.1, ARQ74701.1, ARQ74702.1, ARQ74703.1, ARQ74704.1, ARQ74705.1, ARQ74706.1, ARQ74707.1, ARQ74708.1, ARQ74709.1, ARQ74710.1
FecCD transport family, and ABC transporter transmembrane region: ARQ74704.1, ARQ74705.1, ARQ74706.1, ARQ74707.1, ARQ74708.1, ARQ74709.1
Integrase activity, and AAA domain: ARQ74138.1, ARQ76966.1, xerD, ARQ76879.1, ARQ76880.1
Mixed, incl. Protein of unknown function (DUF2946), and Copper chaperone PCu(A)C: ARQ76421.1, ARQ76422.1, ARQ76423.1, ARQ76424.1, ARQ76425.1, ARQ76426.1
Mixed, incl. Response to zinc ion, and Zinc-uptake complex component A periplasmic: ARQ72797.1, fur, znuC, ARQ72800.1, ARQ72801.1, ARQ74033.1, ARQ74034.1, greB, ARQ74246.1, ARQ74247.1, ARQ74248.1, ARQ74249.1, ARQ74250.1, ARQ74251.1, ARQ74252.1, ARQ74253.1, ARQ74254.1, ARQ74255.1, mntH, ARQ74257.1, ARQ74359.1, ARQ74360.1, ARQ74361.1, ARQ74362.1, ARQ75522.1, ARQ77049.1, ARQ76850.1, ARQ76851.1, ARQ76852.1, folE2, ARQ76854.1, ARQ76855.1, ARQ76856.1, ARQ76857.1
Mixed, incl. Response to zinc ion, and Zinc-uptake complex component A periplasmic: ARQ72797.1, fur, znuC, ARQ72800.1, ARQ72801.1, ARQ74246.1, ARQ74247.1, ARQ74248.1, ARQ74249.1, ARQ74250.1, ARQ74251.1, ARQ74252.1, ARQ74253.1, ARQ74254.1, ARQ74255.1, mntH, ARQ74257.1, ARQ75522.1, ARQ77049.1, ARQ76850.1, ARQ76851.1, ARQ76852.1, folE2, ARQ76854.1, ARQ76855.1, ARQ76856.1, ARQ76857.1
Mixed, incl. Response to zinc ion, and Zinc-uptake complex component A periplasmic: ARQ72797.1, fur, znuC, ARQ72800.1, ARQ72801.1, ARQ74246.1, ARQ74247.1, ARQ74248.1, ARQ74249.1, ARQ74250.1, ARQ74251.1, ARQ74252.1, ARQ74253.1, ARQ74254.1, ARQ74255.1, mntH, ARQ74257.1, ARQ75522.1
Mixed, incl. Zinc-uptake complex component A periplasmic, and Manganese ion transport: ARQ74246.1, ARQ74247.1, ARQ74248.1, ARQ74249.1, ARQ74250.1, ARQ74251.1, ARQ74252.1, ARQ74253.1, ARQ74254.1, ARQ74255.1, mntH, ARQ74257.1, ARQ75522.1
Mixed, incl. Zinc-uptake complex component A periplasmic, and PepSY-associated TM region: ARQ74246.1, ARQ74247.1, ARQ74248.1, ARQ74249.1, ARQ74250.1, ARQ74251.1, ARQ74253.1
Response to zinc ion, and Zinc ion transport: ARQ72797.1, fur, znuC, ARQ72800.1, ARQ72801.1
